Pentose phosphate pathway in Pandoraea communis

Class: Carbohydrate degradation. Proteins placed by automatic annotation (unreviewed entries).

Sub-pathway: D-ribose 5-phosphate from D-ribulose 5-phosphate (non-oxidative stage)
Step 1 of 1: ribose-5-phosphate isomerase (EC 5.3.1.6). Genes: rpiA (PCO31111_04452, A0A5E4YCP6)
  aldehydo-D-ribose 5-phosphate = D-ribulose 5-phosphate [RHEA:14657]

Sub-pathway: D-glyceraldehyde 3-phosphate and beta-D-fructose 6-phosphate from D-ribose 5-phosphate and D-xylulose 5-phosphate (non-oxidative stage)
Step 2 of 3: transaldolase (EC 2.2.1.2). Genes: talB (PCO31111_04451, A0A5E4YCZ7)
  D-sedoheptulose 7-phosphate + D-glyceraldehyde 3-phosphate = D-erythrose 4-phosphate + beta-D-fructose 6-phosphate [RHEA:17053]

Sub-pathway: D-ribulose 5-phosphate from D-glucose 6-phosphate (oxidative stage)
Step 1 of 3: glucose-6-phosphate dehydrogenase (NADP(+)) (EC 1.1.1.49); glucose-6-phosphate dehydrogenase [NAD(P)(+)] (EC 1.1.1.363). Genes: zwf (PCO31111_03740, A0A5E4X8X2)
  D-glucose 6-phosphate + NADP(+) = 6-phospho-D-glucono-1,5-lactone + NADPH + H(+) [RHEA:15841]
Step 2 of 3: 6-phosphogluconolactonase (EC 3.1.1.31). Genes: pgl (PCO31111_03741, A0A5E4X8P7)
  6-phospho-D-glucono-1,5-lactone + H2O = 6-phospho-D-gluconate + H(+) [RHEA:12556]

Not placed at a step:
Other members. Genes: PCO31111_02290 (A0A5E4UUK8)
